Eicosanoid synthesis
Organism: Mus musculus. WikiPathways WP167.
This pathway was inferred from Homo sapiens pathway WP167.gpml (WP167_r141615) with a 85.0% conversion rate.
Classified as: inflammatory response pathway; epithelial cell; eicosanoid biosynthetic pathway

In biochemistry, eicosanoids are signaling molecules made by oxidation of twenty-carbon essential fatty acids, (EFAs). They exert complex control over many bodily systems, mainly in inflammation or immunity, and as messengers in the central nervous system. Source: Wikipedia.

This pathway has been updated with information from LIPID MAPS>Eicosanoids.
Metabolites and proteins from this pathway are orange coloured and have an rounded rectangle shape (where an rectangle shape indicates that the node only occures in the LIPID MAPS pathway). 
Reactions occurring in the LIPID MAPS pathways are coloured orange (where a dashed line indicates that the reaction only occures in the LIPID MAPS pathway).

Proteins on this pathway have targeted assays available via the CPTAC Assay Portal

Steps of the pathway (the order is not curated; it follows the arrows of the diagram):
1. Phospholipids containging arachidonic acid => Arachidonic acid (catalysed by (Pla2g5, Pla2g6, Pla2g4a, Pla2g4b); dashed line)
2. Arachidonic acid => PGG2 (catalysed by (Ptgs1, Ptgs2); dashed line; Rhea 42597)
3. Arachidonic acid => 5S-HPETE (catalysed by (Alox5ap, Alox5); Rhea 17486)
4. Arachidonic acid => 12S-HPETE (catalysed by (Alox5, Alox15, Alox12); Rhea 10429)
5. Arachidonic acid => 15S-HPETE (catalysed by Alox8; Rhea 16870)
6. Arachidonic acid => Prostaglandin H2 (catalysed by (Ptgs1, Ptgs2); Rhea 23729)
7. Arachidonic acid => 5S-HETE (catalysed by Alox5; dashed line)
8. Arachidonic acid => 11-HETE (dashed line)
9. PGG2 => Prostaglandin H2 (catalysed by (Ptgs1, Ptgs2); dashed line; Rhea 42601)
10. Prostaglandin H2 => Thromboxane A2 (catalysed by Tbxas1; Rhea 17138)
11. Prostaglandin H2 => Prostaglandin I2 (catalysed by Ptgis; Rhea 23581)
12. Prostaglandin H2 => Prostaglandin D2 (catalysed by Ptgds; Rhea 10601)
13. Prostaglandin H2 => Prostaglandin E2 (catalysed by (Ptges2, Ptges); Rhea 12894)
14. Prostaglandin H2 => Prostaglandin F2a (catalysed by Prxl2b; dashed line; Rhea 28215)
15. Prostaglandin H2 => PGD2 (dashed line)
16. Thromboxane A2 -> Thromboxane B2
17. Thromboxane A2 -> Thromboxane A3
18. Prostaglandin I2 => 15-Dehydro-prostaglandin I2 (catalysed by dehydrogenase; Rhea 21421; PMID 6182444)
19. Prostaglandin D2 => Prostaglandin F2a (catalysed by AKR1C3; Rhea 10142)
20. Prostaglandin E2 => Prostaglandin F2a (catalysed by Cbr1; Rhea 24510)
21. PGD2 => PGJ2 (dashed line)
22. PGD2 => 15-deoxy-PGD2 (dashed line)
23. PGJ2 => 15-deoxy-PGJ2 (dashed line)
24. 5S-HPETE => 5S-HETE (catalysed by Per- oxidase; Rhea 48621)
25. 5S-HPETE => Leukotriene A4 (catalysed by (Alox5, Alox5ap); Rhea 17962)
26. Leukotriene A4 => Leukotriene B4 (catalysed by Lta4h; Rhea 22325)
27. Leukotriene A4 => Leukotriene C4 (catalysed by LTC4S; Rhea 17619)
28. Leukotriene C4 => Leukotriene D4 (catalysed by Ggt1; Rhea 31564)
29. Leukotriene D4 => Leukotriene E4 (catalysed by Dpep1; Rhea 48617)
30. 12S-HPETE => 12S-HETE (catalysed by GSH peroxidase; Rhea 50709)
31. 15S-HPETE => 15S-HETE (catalysed by GSH peroxidase; Rhea 48857)

Gene products (22): Alox5ap, Ptgds, Ptges2, Dpep1, Ptgis, Alox5, Tbxas1, Ptgs1, Cbr1, Ggt1, Alox8, Ptges, Lta4h, Ptgs2, Prxl2b, Ltc4s, Alox15, Alox12, Pla2g5, Pla2g6, Pla2g4a, Pla2g4b

Small molecules: 5S-HETE, 5S-HPETE, Prostaglandin H2, Leukotriene D4, Thromboxane B2, Prostaglandin I2, Prostaglandin D2, Leukotriene A4, Prostaglandin F2a, Leukotriene C4, Leukotriene E4, 12S-HETE, 15S-HETE, Thromboxane A2, Arachidonic acid, Leukotriene B4, PGD2, 12S-HPETE, 15S-HPETE, Prostaglandin E2, 15-Dehydro-prostaglandin I2, Thromboxane A3, Phospholipids containging arachidonic acid, PGG2, 11-HETE, PGJ2, 15-deoxy-PGJ2, 15-deoxy-PGD2

Diagram labels: Cell Membrane
Notes on components:
- 15-Dehydro-prostaglandin I2: Changed 15-oxo-prostaglandin I2 to 15-Dehydro-prostaglandin I2, since the enzyme listed mentions dehydrogenase, and pubchem mentions 15-Dehydro-prostaglandin I2 is created from Prostaglandin I2.
- Phospholipids containging arachidonic acid: AKA glycerophospholipids
Literature for components:
- Cbr1: PMID 1597188
- AKR1C3: PMID 10622721
- dehydrogenase: PMID 6182444
References:
- Schieber A et al. (1992) Purification and properties of prostaglandin 9-ketoreductase from pig and human kidney. Identity with human carbonyl reductase. Eur J Biochem. PMID 1597188
- Korff JM et al. (1982) Isolation and properties of an NADP+-dependent PGI2-specific 15-hydroxyprostaglandin dehydrogenase from rabbit kidney. Methods Enzymol. PMID 6182444
- Funk CD (2001) Prostaglandins and leukotrienes: advances in eicosanoid biology. Science. PMID 11729303
- Suzuki-Yamamoto T et al. (1999) cDNA cloning, expression and characterization of human prostaglandin F synthase. FEBS Lett. PMID 10622721